Vitamin B6 metabolism in Carnobacterium maltaromaticum ATCC 35586
Subsystem of AGORA2 Carnobacterium maltaromaticum ATCC 35586, a genome-scale metabolic model of Carnobacterium maltaromaticum ATCC 35586, version 2.01. It holds 7 reactions and 7 genes.

1. Erythrose 4-phosphate dehydrogenase (E4PD), EC 1.2.1.72
   D-Erythrose 4-phosphate + H2O + NAD+ <=> 4-Phospho-D-erythronate + 2 H+ + NADH  (cytosol)
   Genes: KQG_RS0104745 or KQG_RS0106445

2. Pyridoxine biosynthesis glutamine amidotransferase (PLPS), EC 2.4.2.-
   Glyceraldehyde 3-phosphate + L-glutamine + D-ribulose 5-phosphate(2-) => L-glutamate + 3 H2O + H+ + phosphate + Pyridoxal 5-phosphate  (cytosol)
   Genes: KQG_RS0104045 or KQG_RS0104040

3. O-Phospho-4-hydroxy-L-threonine:2-oxoglutarate aminotransferase (OHPBAT), EC 2.6.1.52
   L-glutamate + 2-Oxo-3-hydroxy-4-phosphobutanoate <=> 2-Oxoglutarate + O-Phospho-4-hydroxy-L-threonine  (cytosol)
   Genes: KQG_RS0104275

4. 4-Hydroxy-L-threonine synthase (4HTHRS), EC 4.2.3.1
   H2O + O-Phospho-4-hydroxy-L-threonine => 4-Hydroxy-L-threonine + phosphate  (cytosol)
   Genes: KQG_RS0117170

5. Pyridoxamine Kinase (PYDAMK), EC 2.7.1.35
   ATP + Pyridoxamine => ADP + H+ + Pyridoxamine 5-phosphate  (cytosol)
   Genes: KQG_RS0111840

6. Pyridoxal Kinase (PYDXK), EC 2.7.1.35
   ATP + Pyridoxal => ADP + H+ + Pyridoxal 5-phosphate  (cytosol)
   Genes: KQG_RS0111840

7. Pyridoxine Kinase (PYDXNK), EC 2.7.1.35
   ATP + Pyridoxine => ADP + H+ + Pyridoxine 5-phosphate  (cytosol)
   Genes: KQG_RS0111840

Genes: KQG_RS0117170, KQG_RS0104745, KQG_RS0106445, KQG_RS0104275, KQG_RS0104045, KQG_RS0104040, KQG_RS0111840